# Ascorbate and aldarate metabolism - Denitrovibrio acetiphilus
KEGG pathway dap00053
Organism: Denitrovibrio acetiphilus (Prokaryotes > Bacteria > Deferribacterota > Denitrovibrio)
Projected from a reference pathway through KEGG orthologs, so not all of it need apply to this organism.
Class: Metabolism > Carbohydrate metabolism

UDP-GlcA/GalA biosynthesis, UDP-Glc => UDP-GlcA => UDP-GalA (module M00999, complete in this genome)
Step 1: UDP-glucose => UDP-glucuronate. UDP-glucose + H2O + 2 NAD+ <=> UDP-glucuronate + 2 NADH + 2 H+ (R00286, EC 1.1.1.22). Catalysed by UDPglucose 6-dehydrogenase: Dacet_2439.
Step 2: UDP-glucuronate <=> UDP-D-galacturonate (R01385, EC 5.1.3.6). Catalysed by UDP-glucuronate 4-epimerase: Dacet_2391.

Modules complete in this genome
- UDP-GlcA/GalA biosynthesis, UDP-Glc => UDP-GlcA => UDP-GalA (M00999)
